Phospholipid metabolism in Amycolatopsis dendrobii

Class: Lipid metabolism. Proteins placed by automatic annotation (unreviewed entries).

Other members. Genes: pgsA (H4281_25180, A0A7W3W0E2), H4281_01655 (A0A7W3Z8M2)
